Organism: Carpinus fangiana
Source: MapMan bin assignment (PLAZA 5.0)

Genes assigned to this bin (1):
- Cfa006080

MapMan bin: RNA processing > organelle machinery > pre-mRNA splicing > plastidial RNA splicing > group-II intron splicing > splicing factor (mTERF4)
Identifier: 16.11.4.1.1.6
Parent bin: RNA processing > organelle machinery > pre-mRNA splicing > plastidial RNA splicing > group-II intron splicing
